# Riboflavin metabolism - Aquimarina muelleri
KEGG pathway amue00740
Organism: Aquimarina muelleri (Prokaryotes > Bacteria > Bacteroidota > Aquimarina)
The steps and any description are KEGG's general ones. This genome's genes are matched to them by orthology.
Only part of this genome's gene assignments is listed here.
Class: Metabolism > Metabolism of cofactors and vitamins

[Reactions]
GTP => 2,5-Diamino-6-(5-phospho-D-ribosylamino)pyrimidin-4(3H)-one. GTP + 4 H2O <=> Formate + 2,5-Diamino-6-(5-phospho-D-ribosylamino)pyrimidin-4(3H)-one + 2 Orthophosphate (R00425, EC 3.5.4.25). Catalysed by 3,4-dihydroxy 2-butanone 4-phosphate synthase / GTP cyclohydrolase II: ribB (ACSTS3_09000).
2,5-Diamino-6-(5-phospho-D-ribosylamino)pyrimidin-4(3H)-one => 5-Amino-6-(5'-phosphoribosylamino)uracil. 2,5-Diamino-6-(5-phospho-D-ribosylamino)pyrimidin-4(3H)-one + H2O <=> 5-Amino-6-(5'-phosphoribosylamino)uracil + Ammonia (R03459, EC 3.5.4.26). Catalysed by diaminohydroxyphosphoribosylaminopyrimidine deaminase / 5-amino-6-(5-phosphoribosylamino)uracil reductase: ribD (ACSTS3_02960).
5-Amino-6-(5'-phosphoribosylamino)uracil => 5-Amino-6-(5'-phospho-D-ribitylamino)uracil. 5-Amino-6-(5'-phospho-D-ribitylamino)uracil + NADP+ <=> 5-Amino-6-(5'-phosphoribosylamino)uracil + NADPH + H+ (R03458, EC 1.1.1.193). Catalysed by diaminohydroxyphosphoribosylaminopyrimidine deaminase / 5-amino-6-(5-phosphoribosylamino)uracil reductase: ribD.
D-Ribulose 5-phosphate => L-3,4-Dihydroxybutan-2-one 4-phosphate. D-Ribulose 5-phosphate <=> L-3,4-Dihydroxybutan-2-one 4-phosphate + Formate (R07281, EC 4.1.99.12). Catalysed by 3,4-dihydroxy 2-butanone 4-phosphate synthase / GTP cyclohydrolase II: ribB.
5-Amino-6-(1-D-ribitylamino)uracil + L-3,4-Dihydroxybutan-2-one 4-phosphate => 6,7-Dimethyl-8-(D-ribityl)lumazine. 5-Amino-6-(1-D-ribitylamino)uracil + L-3,4-Dihydroxybutan-2-one 4-phosphate <=> 6,7-Dimethyl-8-(D-ribityl)lumazine + 2 H2O + Orthophosphate (R04457, EC 2.5.1.78). Catalysed by 6,7-dimethyl-8-ribityllumazine synthase: ribH (ACSTS3_10995).
Reduced FMN => Dimethylbenzimidazole. Reduced FMN + Oxygen <=> Dimethylbenzimidazole + D-Erythrose 4-phosphate + H2O (R09083, EC 1.13.11.79). Catalysed by 5,6-dimethylbenzimidazole synthase: bluB (ACSTS3_13910).
